Aromatic Compounds Degradation, B Ketoadipate pathway in Amycolatopsis marina CGMCC 4 3568
Subsystem of EMBL GEMs Amycolatopsis marina CGMCC 4 3568, a genome-scale metabolic model of Amycolatopsis marina CGMCC 4 3568. It holds 8 reactions and 9 genes.
The model file names no subsystems; reactions are grouped by the subsystem or pathway that their identifiers have in BiGG, VMH, KEGG or MetaCyc, so a group may be only a fragment of its pathway.

reaction | equation | compartment | EC | gene rule | PMID
4HBHYOX: 4 hydroxybenzoate NADPHoxygen oxidoreductase  3 hydroxylating | 4-Hydroxybenzoate + H+ + Nicotinamide adenine dinucleotide phosphate - reduced + O2 -> H2O + Nicotinamide adenine dinucleotide phosphate + 3,4-Dihydroxybenzoate | cytosol | 1.14.13.33 | WP_091679755.1 | -
PCADYOX: Protocatechuate 3 4 dioxygenase | O2 + 3,4-Dihydroxybenzoate -> 2 H+ + Cis,cis-Butadiene-1,2,4-tricarboxylate | cytosol | 1.13.11.3 | WP_091670149.1 and WP_091670151.1 | -
MUCCY_kt: MUCCY kt | H+ + Cis,cis-Butadiene-1,2,4-tricarboxylate -> 4-Carboxymuconolactone | cytosol | 5.5.1.2 | WP_091670860.1 | -
4CMLCL_kt: 4CMLCL kt | H+ + 4-Carboxymuconolactone -> CO2 + 5-Oxo-4,5-dihydrofuran-2-acetate | cytosol | 4.1.1.44 | WP_091670144.1 | -
OXOAEL: 3-oxoadipate enol-lactone hydrolase | H2O + 5-Oxo-4,5-dihydrofuran-2-acetate -> H+ + 3-Oxoadipate | cytosol | 3.1.1.24 | WP_091670146.1 or WP_091670870.1 | -
3OADPCOAT: 3-oxoadipate CoA-transferase | Succinyl-CoA + 3-Oxoadipate -> 3-Oxoadipyl-CoA + Succinate | cytosol | 2.8.3.6 | - | -
VNDH: VanillinNAD oxidoreductase | H2O + Nicotinamide adenine dinucleotide + Vanillin -> 2 H+ + Nicotinamide adenine dinucleotide - reduced + Vanillate | cytosol | 1.2.1.67 | - | -
VNTDM: Vanillateoxygen oxidoreductase  demethylating | H+ + Nicotinamide adenine dinucleotide - reduced + O2 + Vanillate -> Formaldehyde + H2O + Nicotinamide adenine dinucleotide + 3,4-Dihydroxybenzoate | cytosol | 1.14.13.82 | WP_091671064.1 and WP_091671069.1 | -

Genes: WP_091670144.1, WP_091679755.1, WP_091670860.1, WP_091670146.1, WP_091670870.1, WP_091670149.1, WP_091670151.1, WP_091671064.1, WP_091671069.1